# mTOR signaling pathway - Ictidomys tridecemlineatus (thirteen-lined ground squirrel)
KEGG pathway iti04150
Organism: Ictidomys tridecemlineatus (thirteen-lined ground squirrel) (Eukaryotes > Animals > Mammals > Rodents)
Genes are placed on KEGG's reference pathway by orthology. The organism may not use every step.
Class: Environmental Information Processing > Signal transduction

The mammalian (mechanistic) target of rapamycin (mTOR) is a highly conserved serine/threonine protein kinase, which exists in two complexes termed mTOR complex 1 (mTORC1) and 2 (mTORC2). mTORC1 contains mTOR, Raptor, PRAS40, Deptor, mLST8, Tel2 and Tti1. mTORC1 is activated by the presence of growth factors, amino acids, energy status, stress and oxygen levels to regulate several biological processes, including lipid metabolism, autophagy, protein synthesis and ribosome biogenesis. On the other hand, mTORC2, which consists of mTOR, mSin1, Rictor, Protor, Deptor, mLST8, Tel2 and Tti1, responds to growth factors and controls cytoskeletal organization, metabolism and survival.

Interactions and regulation (reference wiring, genes placed by orthology)
L-Leucine inhibits Sesn2.
Sesn2 inhibits Mios group (Mios, Seh1l, Wdr24, Wdr59, Sec13).
Mios group inhibits Depdc5/Nprl2/Nprl3.
Depdc5/Nprl2/Nprl3 inhibits Rraga/Rragb.
Rraga/Rragb binds Rragd/Rragc.
L-Arginine inhibits Castor1.
Castor1 inhibits Mios group.
Castor1 binds Castor2.
Slc7a5 binds Slc3a2/101960366 [SLC3A2].
AMP activates Prkaa2/Prkaa1.
Prkaa2/Prkaa1 activates Tsc1/Tsc2 by phosphorylation.
Prkaa2/Prkaa1 inhibits Mtor by phosphorylation.
Tsc1/Tsc2 inhibits Rheb.
Rheb activates Mtor.
Mtor binds Mlst8, Telo2, Rptor and Tti1.
Mtor activates Clip1, Grb10, Lpin2/Lpin1/Lpin3 and Rps6kb1/Rps6kb2 by phosphorylation.
Mtor inhibits Ulk1/Ulk2 and Eif4ebp1 by phosphorylation.
Telo2 binds Tti1.
Eif4ebp1 inhibits Eif4e1b/Eif4e/Eif4e2.
Rps6kb1/Rps6kb2 activates Eif4b/101966884 [EIF4B] and Rps6/101973218 [RP-S6e]/120889960 [RP-S6e] by phosphorylation.
The complex of Stk11 + Strada/Stradb + Cab39/Cab39l activates Prkaa2/Prkaa1 by phosphorylation.
Slc38a9 activates Lamtor1 group (Lamtor1, Lamtor2, Lamtor3, Lamtor4, Lamtor5, 101966517 [LAMTOR5], 120884463 [LAMTOR5]).
Lamtor1 group activates the complex of Rraga/Rragb + Rragd/Rragc.
The complex of Rraga/Rragb + Rragd/Rragc activates Mtor.
Atp6v1a group (Atp6v1a, Atp6v1b2, Atp6v1b1, Atp6v1c1, Atp6v1c2, Atp6v1d, Atp6v1e1, Atp6v1e2, Atp6v1f, Atp6v1g3, Atp6v1g2, Atp6v1g1, Atp6v1h, 101966789 [ATPeV1A], 101968194 [ATPeV1D]) activates Lamtor1 group.
Fnip1/Fnip2 binds Flcn.
The complex of Flcn + Fnip1/Fnip2 activates the complex of Rraga/Rragb + Rragd/Rragc.
Skp2 inhibits Rraga/Rragb by ubiquitination.
Rnf152 inhibits Rraga/Rragb by ubiquitination.
Wnt1 group (Wnt1, Wnt2b, Wnt2, Wnt3a, Wnt3, Wnt4, Wnt5b, Wnt5a, Wnt6, Wnt7b, Wnt7a, Wnt8a, Wnt8b, Wnt9a, Wnt9b, Wnt10a, Wnt10b, Wnt11, Wnt16) activates the complex of Fzd1 group (Fzd1, Fzd7, Fzd2, Fzd3, Fzd4, Fzd8, Fzd5, Fzd6, Fzd9, Fzd10) + Lrp6/Lrp5.
The complex of Fzd1 group + Lrp6/Lrp5 activates Dvl3/Dvl2/Dvl1.
Dvl3/Dvl2/Dvl1 inhibits Gsk3b.
Gsk3b activates Tsc1/Tsc2 by phosphorylation.
Tnf activates Tnfrsf1a.
Tnfrsf1a activates Ikbkb.
Ikbkb inhibits Tsc1/Tsc2 by phosphorylation.
Fzd1 group binds Lrp6/Lrp5.
Ddit4 activates Tsc1/Tsc2.
Deptor inhibits Mtor.
Pten inhibits Phosphatidylinositol-3,4,5-trisphosphate by phosphorylation.
Phosphatidylinositol-3,4,5-trisphosphate activates Pdpk1.
Pdpk1 activates Akt2/Akt1/Akt3 by phosphorylation.
Akt2/Akt1/Akt3 activates Chuk.
Akt2/Akt1/Akt3 inhibits Akt1s1 and Tsc1/Tsc2 by phosphorylation.
Akt1s1 inhibits Rptor and Mtor.
Chuk activates Mtor by phosphorylation.
Mtor binds Rictor.
Mtor activates Rhoa/101959358 [RHOA]/101971159 [RHOA], Prkca/Prkcb/Prkcg and Sgk1 by phosphorylation.
Rictor binds Mapkap1 and Prr5l/Prr5.
Igf1/Ins activates Igf1r/Insr.
Igf1r/Insr activates Grb2 and Irs1.
Grb2 activates Sos1/Sos2.
Sos1/Sos2 activates Hras/Kras/Nras.
Hras/Kras/Nras activates Braf/Raf1.
Braf/Raf1 activates Map2k1/Map2k2 by phosphorylation.
Map2k1/Map2k2 activates Mapk3/Mapk1 by phosphorylation.
Mapk3/Mapk1 activates Rps6ka1 group (Rps6ka1, Rps6ka6, Rps6ka2, Rps6ka3) by phosphorylation.
Mapk3/Mapk1 inhibits Tsc1/Tsc2 by phosphorylation.
Rps6ka1 group inhibits Tsc1/Tsc2 by phosphorylation.
Irs1 activates Pik3cb group (Pik3cb, Pik3ca, Pik3cd, Pik3r1, Pik3r2, Pik3r3, 101962660 [PIK3CA_B_D], 101965906 [PIK3CA_B_D], 101968896 [PIK3CA_B_D]) by phosphorylation.
Pik3cb group activates Phosphatidylinositol-3,4,5-trisphosphate.
Pik3cb group activates Mtor by phosphorylation.
Grb10 inhibits Igf1r/Insr.
Rps6kb1/Rps6kb2 inhibits Irs1 by phosphorylation.

Genes
Prkcb (101954994): protein kinase C beta type [K19662; EC 2.7.11.13]
Fzd8 (101955107): frizzled-8 [K02375]
Chuk (101955124): inhibitor of nuclear factor kappa-B kinase subunit alpha [K04467; EC 2.7.11.10]
Depdc5 (101955158): LOW QUALITY PROTEIN: GATOR complex protein DEPDC5 [K20404]
Eif4e1b (101955315): eukaryotic translation initiation factor 4E type 1B [K03259]
Clip1 (101955399): CAP-Gly domain-containing linker protein 1 isoform X1 [K10421]
Sec13 (101955412): protein SEC13 homolog isoform X1 [K14004]
Akt2 (101955522): RAC-beta serine/threonine-protein kinase [K04456; EC 2.7.11.1]
Rptor (101955606): regulatory-associated protein of mTOR isoform X1 [K07204]
Fzd1 (101955906): frizzled-1 [K02432]
Rps6ka1 (101956506): ribosomal protein S6 kinase alpha-1 isoform X1 [K04373; EC 2.7.11.1]
Atp6v1e1 (101956819): V-type proton ATPase subunit E 1 [K02150]
Fzd4 (101956940): frizzled-4 [K02354]
Prr5l (101956956): proline-rich protein 5-like isoform X2 [K20411]
Nprl3 (101957035): GATOR complex protein NPRL3 isoform X2 [K20406]
Prkaa2 (101957141): 5'-AMP-activated protein kinase catalytic subunit alpha-2 isoform X2 [K07198; EC 2.7.11.31]
Rps6kb1 (101957220): ribosomal protein S6 kinase beta-1 isoform X1 [K04688; EC 2.7.11.1]
Mapk3 (101957333): mitogen-activated protein kinase 3 [K04371; EC 2.7.11.24]
Atp6v1g3 (101957355): V-type proton ATPase subunit G 3 [K02152]
Pten (101957392): phosphatidylinositol 3,4,5-trisphosphate 3-phosphatase and dual-specificity protein phosphatase PTEN isoform X2 [K01110; EC 3.1.3.16, 3.1.3.48, 3.1.3.67]
Ikbkb (101957398): inhibitor of nuclear factor kappa-B kinase subunit beta isoform X1 [K07209; EC 2.7.11.10]
Rheb (101958580): GTP-binding protein Rheb isoform X1 [K07208]
Fnip2 (101958971): folliculin-interacting protein 2 isoform X1 [K20401]
Wnt5b (101958982): protein Wnt-5b [K00444]
Slc38a9 (101959295): sodium-coupled neutral amino acid transporter 9 isoform X1 [K14995]
101959358: Ras homolog gene family, member A [K04513]
Grb2 (101959359): growth factor receptor-bound protein 2 [K04364]
Wnt4 (101959379): protein Wnt-4 [K00408]
Slc7a5 (101959456): large neutral amino acids transporter small subunit 1 [K13780]
Slc3a2 (101959540): 4F2 cell-surface antigen heavy chain [K06519]
Wnt5a (101959569): protein Wnt-5a isoform X1 [K00444]
Stradb (101959574): STE20-related kinase adapter protein beta isoform X1 [K17532]
Wnt3a (101959887): protein Wnt-3a [K00312]
Hras (101959985): GTPase HRas isoform X2 [K02833]
Tti1 (101960014): TELO2-interacting protein 1 homolog [K20403]
Eif4b (101960094): eukaryotic translation initiation factor 4B [K03258]
Wnt11 (101960178): protein Wnt-11 isoform X1 [K01384]
Cab39 (101960193): calcium-binding protein 39 [K08272]
101960366: solute carrier family 3, member 2 [K06519]
Wnt3 (101960382): proto-oncogene Wnt-3 isoform X1 [K00312]
Igf1r (101960744): insulin-like growth factor 1 receptor isoform X1 [K05087; EC 2.7.10.1]
Sos1 (101960867): son of sevenless homolog 1 isoform X1 [K03099]
Wnt7b (101960896): protein Wnt-7b isoform X1 [K00572]
Wnt7a (101961040): protein Wnt-7a [K00572]
Wnt8a (101961151): protein Wnt-8a [K00714]
Rragd (101961528): ras-related GTP-binding protein D isoform X2 [K16186]
Fzd7 (101961593): frizzled-7 isoform X2 [K02432]
Grb10 (101962141): growth factor receptor-bound protein 10 isoform X2 [K20064]
Pdpk1 (101962346): 3-phosphoinositide-dependent protein kinase 1 isoform X5 [K06276; EC 2.7.11.1]
Pik3r1 (101962360): phosphatidylinositol 3-kinase regulatory subunit alpha isoform X1 [K02649]
Flcn (101962447): folliculin [K09594]
Ulk2 (101962644): serine/threonine-protein kinase ULK2 isoform X2 [K08269; EC 2.7.11.1]
101962660: phosphatidylinositol-4,5-bisphosphate 3-kinase catalytic subunit alpha/beta/delta [K00922; EC 2.7.1.153]
Tsc1 (101963110): hamartin isoform X1 [K07206]
Sos2 (101963124): son of sevenless homolog 2 [K03099]
Cab39l (101963148): calcium-binding protein 39-like [K08272]
Dvl3 (101963152): segment polarity protein dishevelled homolog DVL-3 isoform X1 [K02353]
Wnt2b (101963186): protein Wnt-2b [K00182]
Sgk1 (101963246): serine/threonine-protein kinase Sgk1 isoform X1 [K13302; EC 2.7.11.1]
Wnt9a (101963300): protein Wnt-9a [K01064]
Insr (101963540): insulin receptor [K04527; EC 2.7.10.1]
Wnt6 (101963721): protein Wnt-6 [K00445]
Atp6v1h (101963895): V-type proton ATPase subunit H isoform X1 [K02144]
Wnt10a (101964021): protein Wnt-10a [K01357]
Wnt8b (101964030): protein Wnt-8b [K00714]
Fzd2 (101964112): frizzled-2 [K02235]
Kras (101964114): GTPase KRas isoform X1 [K07827]
Lrp6 (101964123): low-density lipoprotein receptor-related protein 6 [K03068]
Fzd6 (101964140): frizzled-6 [K02376]
Prkcg (101964638): protein kinase C gamma type [K19663; EC 2.7.11.13]
Pik3r2 (101964684): phosphatidylinositol 3-kinase regulatory subunit beta [K02649]
Rraga (101964890): ras-related GTP-binding protein A [K16185]
Lamtor5 (101964906): ragulator complex protein LAMTOR5 [K16344]
Tnf (101964913): tumor necrosis factor [K03156]
Lamtor1 (101964938): ragulator complex protein LAMTOR1 isoform X1 [K20397]
Atp6v1c1 (101964990): V-type proton ATPase subunit C 1 [K02148]
Mlst8 (101965489): target of rapamycin complex subunit LST8 isoform X3 [K08266]
Ulk1 (101965763): serine/threonine-protein kinase ULK1 [K21357; EC 2.7.11.1]
Tnfrsf1a (101965886): tumor necrosis factor receptor superfamily member 1A isoform X3 [K03158]
101965906: phosphatidylinositol-4,5-bisphosphate 3-kinase catalytic subunit alpha/beta/delta [K00922; EC 2.7.1.153]
Fzd5 (101966062): frizzled-5 [K02375]
Ins (101966207): insulin precursor [K04526]
Atp6v1g2 (101966376): V-type proton ATPase subunit G 2 isoform X1 [K02152]
Rhoa (101966426): transforming protein RhoA [K04513]
Rps6 (101966465): 40S ribosomal protein S6 [K02991]
101966517: ragulator complex protein LAMTOR5 [K16344]
Irs1 (101966712): insulin receptor substrate 1 [K16172]
Wnt9b (101966718): protein Wnt-9b [K01064]
101966789: V-type H+-transporting ATPase subunit A [K02145; EC 7.1.2.2]
101966884: translation initiation factor 4B [K03258]
Wdr59 (101966958): SEA/GATOR complex protein SEA3/WDR59 [K20409]
Sesn2 (101967136): sestrin-2 isoform X2 [K20394]
Akt1s1 (101967230): proline-rich AKT1 substrate 1 isoform X1 [K16184]
Tsc2 (101967417): tuberin isoform X1 [K07207]
Fzd9 (101967677): frizzled-9 [K02842]
Rps6ka6 (101968140): ribosomal protein S6 kinase alpha-6 isoform X1 [K04373; EC 2.7.11.1]
101968194: V-type H+-transporting ATPase subunit D [K02149]
Dvl2 (101968353): segment polarity protein dishevelled homolog DVL-2 isoform X3 [K02353]
Deptor (101968673): DEP domain-containing mTOR-interacting protein [K20402]
Nprl2 (101968817): GATOR complex protein NPRL2 isoform X3 [K20405]
Igf1 (101968890): insulin-like growth factor I isoform X2 [K05459]
101968896: phosphatidylinositol-4,5-bisphosphate 3-kinase catalytic subunit alpha/beta/delta [K00922; EC 2.7.1.153]
Atp6v1a (101969020): LOW QUALITY PROTEIN: V-type proton ATPase catalytic subunit A [K02145; EC 7.1.2.2]
Rps6ka2 (101969273): ribosomal protein S6 kinase alpha-2 isoform X3 [K04373; EC 2.7.11.1]
Lpin2 (101969420): phosphatidate phosphatase LPIN2 [K15728; EC 3.1.3.4]
Akt1 (101969987): RAC-alpha serine/threonine-protein kinase isoform X1 [K04456; EC 2.7.11.1]
Wnt10b (101970053): protein Wnt-10b [K01357]
Castor2 (101970068): cytosolic arginine sensor for mTORC1 subunit 2 [K23081]
Atp6v1b2 (101970070): V-type proton ATPase subunit B, brain isoform [K02147]
Wnt1 (101970345): proto-oncogene Wnt-1 [K03209]
Prkca (101970466): protein kinase C alpha type [K02677; EC 2.7.11.13]
Mapk1 (101970679): mitogen-activated protein kinase 1 [K04371; EC 2.7.11.24]
Pik3cb (101970750): phosphatidylinositol 4,5-bisphosphate 3-kinase catalytic subunit beta isoform [K00922; EC 2.7.1.153]
Prr5 (101970789): proline-rich protein 5 [K20411]
Rps6kb2 (101970848): ribosomal protein S6 kinase beta-2 isoform X2 [K04688; EC 2.7.11.1]
Mios (101971045): GATOR complex protein MIOS isoform X1 [K20407]
101971159: Ras homolog gene family, member A [K04513]
Braf (101971244): serine/threonine-protein kinase B-raf isoform X5 [K04365; EC 2.7.11.1]
Map2k1 (101971364): dual specificity mitogen-activated protein kinase kinase 1 isoform X1 [K04368; EC 2.7.12.2]
Atp6v1b1 (101971474): V-type proton ATPase subunit B, kidney isoform [K02147]
Atp6v1c2 (101971504): V-type proton ATPase subunit C 2 isoform X4 [K02148]
Lrp5 (101971833): low-density lipoprotein receptor-related protein 5 [K03068]
Strada (101971917): STE20-related kinase adapter protein alpha isoform X1 [K08271]
Akt3 (101972098): RAC-gamma serine/threonine-protein kinase isoform X1 [K04456; EC 2.7.11.1]
Lamtor4 (101972485): ragulator complex protein LAMTOR4 isoform X3 [K20399]
Wnt2 (101972595): protein Wnt-2 [K00182]
Pik3r3 (101972903): phosphatidylinositol 3-kinase regulatory subunit gamma [K02649]
Wdr24 (101973050): GATOR complex protein WDR24 [K20408]
Prkaa1 (101973150): 5'-AMP-activated protein kinase catalytic subunit alpha-1 isoform X2 [K07198; EC 2.7.11.31]
101973218: small subunit ribosomal protein S6e [K02991]
Rps6ka3 (101973561): ribosomal protein S6 kinase alpha-3 isoform X1 [K04373; EC 2.7.11.1]
Atp6v1f (101974255): V-type proton ATPase subunit F [K02151]
Rictor (101974281): rapamycin-insensitive companion of mTOR [K08267]
Lpin1 (101974557): phosphatidate phosphatase LPIN1 isoform X2 [K15728; EC 3.1.3.4]
Seh1l (101974689): nucleoporin SEH1 [K14299]
Eif4ebp1 (101974705): eukaryotic translation initiation factor 4E-binding protein 1 [K07205]
Map2k2 (101974776): dual specificity mitogen-activated protein kinase kinase 2 [K04369; EC 2.7.12.2]
Wnt16 (101975144): protein Wnt-16 [K01558]
Ddit4 (101975221): DNA damage-inducible transcript 4 protein [K08270]
Lamtor3 (101975406): ragulator complex protein LAMTOR3 [K04370]
Stk11 (101975616): serine/threonine-protein kinase STK11 isoform X5 [K07298; EC 2.7.11.1]
Mapkap1 (101975667): target of rapamycin complex 2 subunit MAPKAP1 isoform X1 [K20410]
Rnf152 (101975679): E3 ubiquitin-protein ligase RNF152 [K15705; EC 2.3.2.27]
Skp2 (101975689): S-phase kinase-associated protein 2 isoform X4 [K03875]
Atp6v1e2 (101975873): V-type proton ATPase subunit E 2 [K02150]
Nras (101975906): GTPase NRas [K07828]
Lamtor2 (101976072): ragulator complex protein LAMTOR2 [K20398]
Raf1 (101976082): RAF proto-oncogene serine/threonine-protein kinase isoform X1 [K04366; EC 2.7.11.1]
Pik3ca (101976353): phosphatidylinositol 4,5-bisphosphate 3-kinase catalytic subunit alpha isoform [K00922; EC 2.7.1.153]
Gsk3b (101976552): glycogen synthase kinase-3 beta isoform X1 [K03083; EC 2.7.11.26]
Fzd3 (101976944): frizzled-3 isoform X1 [K02329]
Telo2 (101976947): telomere length regulation protein TEL2 homolog [K11137]
Atp6v1g1 (101977253): V-type proton ATPase subunit G 1 [K02152]
Fzd10 (101977590): frizzled-10 [K02842]
Castor1 (101977628): cytosolic arginine sensor for mTORC1 subunit 1 [K23080]
Dvl1 (101977696): segment polarity protein dishevelled homolog DVL-1 isoform X1 [K02353]
Rragb (101977707): ras-related GTP-binding protein B isoform X1 [K16185]
Eif4e (101977828): eukaryotic translation initiation factor 4E isoform X3 [K03259]
Pik3cd (101978230): phosphatidylinositol 4,5-bisphosphate 3-kinase catalytic subunit delta isoform isoform X1 [K00922; EC 2.7.1.153]
Mtor (101978245): serine/threonine-protein kinase mTOR [K07203; EC 2.7.11.1]
Fnip1 (101978324): folliculin-interacting protein 1 isoform X1 [K20400]
Eif4e2 (101978587): eukaryotic translation initiation factor 4E type 2 isoform X1 [K03259]
Lpin3 (101978692): phosphatidate phosphatase LPIN3 isoform X2 [K15728; EC 3.1.3.4]
Rragc (120883648): ras-related GTP-binding protein C isoform X1 [K16186]
120884463: ragulator complex protein LAMTOR5 [K16344]
Atp6v1d (120886432): V-type proton ATPase subunit D [K02149]
120889960: small subunit ribosomal protein S6e [K02991]

Compounds on the reference map, across all species
AMP; L-Arginine; L-Leucine; Phosphatidylinositol-3,4,5-trisphosphate

Related pathways
Glycerolipid metabolism; MAPK signaling pathway; Autophagy - animal; PI3K-Akt signaling pathway; AMPK signaling pathway; Regulation of actin cytoskeleton; Insulin signaling pathway
